Pathway: DNA replication - Vescimonas fastidiosa
KEGG pathway vfa03030
Organism: Vescimonas fastidiosa (Prokaryotes > Bacteria > Clostridia > Vescimonas)
Projected from a reference pathway through KEGG orthologs, so not all of it need apply to this organism.
Class: Genetic Information Processing > Replication and repair

## Genes
* dnaE (MM35RIKEN_05860): DNA-directed DNA polymerase [K02337; EC 2.7.7.7]
* polC (MM35RIKEN_02090): DNA polymerase III PolC-type [K03763; EC 2.7.7.7]
* MM35RIKEN_21860: hypothetical protein [K02343; EC 2.7.7.7]
* MM35RIKEN_17110: hypothetical protein [K02341; EC 2.7.7.7]
* MM35RIKEN_01330: hypothetical protein [K02340; EC 2.7.7.7]
* dnaN (MM35RIKEN_17340): DNA polymerase III subunit beta [K02338; EC 2.7.7.7]
* MM35RIKEN_09250: replicative DNA helicase [K02314; EC 5.6.2.3]
* dnaC (MM35RIKEN_18670): replicative DNA helicase [K02314; EC 5.6.2.3]
* dnaG (MM35RIKEN_06640): DNA primase [K02316; EC 2.7.7.101]
* MM35RIKEN_08410: hypothetical protein [K03111]
* MM35RIKEN_16420: hypothetical protein [K03111]
* MM35RIKEN_18620: single-stranded DNA-binding protein [K03111]
* MM35RIKEN_23480: hypothetical protein [K03111]
* rnhA (MM35RIKEN_17410): ribonuclease H [K03469; EC 3.1.26.4]
* rnhB (MM35RIKEN_05670): ribonuclease HII [K03470; EC 3.1.26.4]
* polA (MM35RIKEN_13920): DNA polymerase [K02335; EC 2.7.7.7]
* ligA (MM35RIKEN_06690): DNA ligase [K01972; EC 6.5.1.2]
* ligA (MM35RIKEN_07840): DNA ligase [K01972; EC 6.5.1.2]
* ligA (MM35RIKEN_24150): DNA ligase [K01972; EC 6.5.1.2]
